ecModel_batch (Yeast-Species-GEMs, ec_Tetrapisispora_phaffii_GEM): Butanoate metabolism
Organism: Tetrapisispora phaffii
15 reactions and 6 genes.

1. 2-aceto-2-hydroxybutanoate synthase (arm)
   2-oxobutanoate + H+ + pyruvate → pmet_r_0016  (mitochondrion)
   Genes: (ILV6 [I2H3M6_TETBL] and ILV2 [I2H8U8_TETBL]) or ILV2 [I2H8U8_TETBL]

2. 2-aceto-2-hydroxybutanoate synthase (No1)
   pmet_r_0016 [mitochondrion] + 1.7253e-05 prot_I2H3M6 [cytoplasm] + 1.7253e-05 prot_I2H8U8 [cytoplasm] → (S)-2-acetyl-2-hydroxybutanoate [mitochondrion] + carbon dioxide [mitochondrion]
   Genes: ILV6 [I2H3M6_TETBL] and ILV2 [I2H8U8_TETBL]

3. 2-aceto-2-hydroxybutanoate synthase (No2)
   pmet_r_0016 [mitochondrion] + 1.7253e-05 prot_I2H8U8 [cytoplasm] → (S)-2-acetyl-2-hydroxybutanoate [mitochondrion] + carbon dioxide [mitochondrion]
   Genes: ILV2 [I2H8U8_TETBL]

4. acetolactate synthase (arm)
   H+ + 2 pyruvate → pmet_r_0097  (mitochondrion)
   Genes: (ILV6 [I2H3M6_TETBL] and ILV2 [I2H8U8_TETBL]) or ILV2 [I2H8U8_TETBL]

5. acetolactate synthase (No1)
   3.4507e-05 prot_I2H3M6 [cytoplasm] + 3.4507e-05 prot_I2H8U8 [cytoplasm] + pmet_r_0097 [mitochondrion] → 2-acetyllactic acid [mitochondrion] + carbon dioxide [mitochondrion]
   Genes: ILV6 [I2H3M6_TETBL] and ILV2 [I2H8U8_TETBL]

6. acetolactate synthase (No2)
   3.4507e-05 prot_I2H8U8 [cytoplasm] + pmet_r_0097 [mitochondrion] → 2-acetyllactic acid [mitochondrion] + carbon dioxide [mitochondrion]
   Genes: ILV2 [I2H8U8_TETBL]

7. succinate-semialdehyde dehydrogenase (NADP) (No1)
   H2O + NADP(+) + succinic semialdehyde + 1.5783e-06 prot_I2H5F0 → 2 H+ + NADPH + succinate  (cytoplasm)
   Genes: UGA2 [I2H5F0_TETBL]

8. (R,R)-butanediol dehydrogenase, EC 1.1.1.4
   (R,R)-2,3-butanediol + NAD → (R)-acetoin + H+ + NADH  (cytoplasm)
   Genes: BDH1 [YAL060W]

9. (R,R)-butanediol dehydrogenase (reversible), EC 1.1.1.4
   (R)-acetoin + H+ + NADH → (R,R)-2,3-butanediol + NAD  (cytoplasm)
   Genes: BDH1 [YAL060W]

10. acetyl-CoA C-acetyltransferase, EC 2.3.1.9
   2 acetyl-CoA → acetoacetyl-CoA + coenzyme A  (cytoplasm)
   Genes: ERG10 [I2GV12_TETBL]

11. acetyl-CoA C-acetyltransferase (reversible), EC 2.3.1.9
   acetoacetyl-CoA + coenzyme A → 2 acetyl-CoA  (cytoplasm)
   Genes: ERG10 [I2GV12_TETBL]

12. hydroxymethylglutaryl CoA synthase (No1)
   acetoacetyl-CoA + acetyl-CoA + H2O + 8.33334e-06 prot_I2H7E2 → 3-hydroxy-3-methylglutaryl-CoA + coenzyme A + H+  (cytoplasm)
   Genes: ERG13 [I2H7E2_TETBL]

13. acetyl-CoA C-acetyltransferase, EC 2.3.1.9
   2 acetyl-CoA → acetoacetyl-CoA + coenzyme A  (mitochondrion)
   Genes: ERG10 [I2GV12_TETBL]

14. acetyl-CoA C-acetyltransferase (reversible), EC 2.3.1.9
   acetoacetyl-CoA + coenzyme A → 2 acetyl-CoA  (mitochondrion)
   Genes: ERG10 [I2GV12_TETBL]

15. hydroxymethylglutaryl CoA synthase (No1)
   acetoacetyl-CoA [mitochondrion] + acetyl-CoA [mitochondrion] + H2O [mitochondrion] + 8.33334e-06 prot_I2H7E2 [cytoplasm] → 3-hydroxy-3-methylglutaryl-CoA [mitochondrion] + coenzyme A [mitochondrion] + H+ [mitochondrion]
   Genes: ERG13 [I2H7E2_TETBL]

Genes: BDH1, ERG10, ILV6, ILV2, ERG13, UGA2